L-glutamate biosynthesis via GLT pathway in Polarella glacialis

Class: Amino-acid biosynthesis. Proteins placed by automatic annotation (unreviewed entries).

Sub-pathway: L-glutamate from 2-oxoglutarate and L-glutamine (NAD(+) route)
Step 1 of 1: glutamate synthase (NADH) (EC 1.4.1.14). Genes: PGLA1383_LOCUS43248 (A0A813GMV1), PGLA1383_LOCUS46009 (A0A813GR47)
  2 L-glutamate + NAD(+) = L-glutamine + 2-oxoglutarate + NADH + H(+) [RHEA:13753]
